16S rRNA modification in Aureispira CCB-E

Genome GCF_031326345.1 (Bacteroidota); 11 of 16 orthologous groups present.

- RsmA, 16S rRNA A1518 and A1519 N6-dimethyltransferase RsmA/KsgA/DIM1 (COG0030; EC 2.1.1.182): QP953_RS26100 (WP_052596694.1, 258 aa)
- RsmB, 16S rRNA C967 or C1407 C5-methylase, RsmB/RsmF family (COG0144; EC 2.1.1.176): QP953_RS11280 (WP_309555079.1, 399 aa)
- RsmC, 16S rRNA G1207 or 23S rRNA G1835 methylase RsmC/RlmG (COG2813; EC 2.1.1.172;EC 2.1.1.174): QP953_RS15305 (WP_309551632.1, 364 aa)
- RsmD, 16S rRNA G966 N2-methylase RsmD (COG0742; EC 2.1.1.171): QP953_RS13300 (WP_052598304.1, 182 aa)
- RsmE, 16S rRNA U1498 N3-methylase RsmE (COG1385; EC 2.1.1.193): QP953_RS27245 (WP_052599071.1, 235 aa)
- RsmG, 16S rRNA G527 N7-methylase RsmG (COG0357; EC 2.1.1.170): QP953_RS04315 (WP_309554084.1, 209 aa)
- RmsH, 16S rRNA C1402 N4-methylase RsmH (COG0275; EC 2.1.1.199): QP953_RS23550 (WP_231512754.1, 315 aa)
- RsmI, 16S rRNA C1402 (ribose-2'-O) methylase RsmI (COG0313; EC 2.1.1.198): QP953_RS01225 (WP_052596434.1, 236 aa), QP953_RS13525 (WP_052598351.1, 235 aa)
- RimM, 16S rRNA maturation factor RimM (COG0806): QP953_RS15495 (WP_052593093.1, 171 aa)
- RsuA, 16S rRNA U516 or 23S rRNA U2605 pseudouridylate synthase RsuA (COG1187; EC 5.4.99.19): QP953_RS07745 (WP_309554536.1, 233 aa), QP953_RS21305 (WP_052593582.1, 201 aa), QP953_RS24545 (WP_309553249.1, 312 aa)
- YbeY, 16S rRNA maturation RNase YbeY (COG0319): QP953_RS06205 (WP_309554309.1, 143 aa)
Not found in this genome: IMP4 (COG2136), Nop10 (COG2260), Tsr3 (COG2042), GAR1 (COG3277), RlmE (COG0293)
